# Protein biosynthesis > ribosome biogenesis > large ribosomal subunit (LSU) > LSU processome > pre-60S ribosomal subunit nuclear assembly > assembly factor (SSF1)

Organism: Beta vulgaris subsp. vulgaris
Source: MapMan bin assignment (MapMan store resource 534)

Genes assigned to this bin (1):
- bv3_070530_otgr

Identifier: 17.1.2.2.1.1
Parent bin: Protein biosynthesis > ribosome biogenesis > large ribosomal subunit (LSU) > LSU processome > pre-60S ribosomal subunit nuclear assembly
